One subsystem of EMBL GEMs Bacillus clarkii DSM 8720, a genome-scale metabolic model of Bacillus clarkii DSM 8720: 20 reactions and 22 genes.
The model file names no subsystems; reactions are grouped by the subsystem or pathway that their identifiers have in BiGG, VMH, KEGG or MetaCyc, so a group may be only a fragment of its pathway.

reaction | equation | compartment | EC | gene rule | PMID
Aspartate carbamoyltransferase | L-Aspartate + Carbamoyl phosphate → N-Carbamoyl-L-aspartate + H+ + Phosphate | cytosol | 2.1.3.2 | WP_078595495.1 | -
Dihydroorotase | (S)-Dihydroorotate + H2O ⇌ N-Carbamoyl-L-aspartate + H+ | cytosol | 3.5.2.3 | WP_078595496.1 | -
CTP synthase (glutamine) | ATP + L-Glutamine + H2O + UTP → ADP + CTP + L-Glutamate + 2 H+ + Phosphate | cytosol | 6.3.4.2 | WP_078593484.1 | -
Dihydoorotic acid dehydrogenase  irreversible | (S)-Dihydroorotate + O2 → Hydrogen peroxide + Orotate | cytosol | 1.3.99.11 | WP_078595499.1 and WP_078595500.1 | -
Orotate phosphoribosyltransferase | Orotidine 5'-phosphate + Diphosphate ⇌ Orotate + 5-Phospho-alpha-D-ribose 1-diphosphate | cytosol | 2.4.2.10 | WP_078595502.1 | -
Glutamine phosphoribosyldiphosphate amidotransferase | L-Glutamine + H2O + 5-Phospho-alpha-D-ribose 1-diphosphate → L-Glutamate + Diphosphate + 5-Phospho-beta-D-ribosylamine | cytosol | 2.4.2.14 | WP_078592552.1 | -
Phosphoribosylglycinamide synthase | ATP + Glycine + 5-Phospho-beta-D-ribosylamine ⇌ ADP + N1-(5-Phospho-D-ribosyl)glycinamide + H+ + Phosphate | cytosol | 6.3.4.13 | WP_078592548.1 | -
Phosphoribosylglycinamide formyltransferase | 10-Formyltetrahydrofolate + N1-(5-Phospho-D-ribosyl)glycinamide ⇌ N2-Formyl-N1-(5-phospho-D-ribosyl)glycinamide + H+ + 5,6,7,8-Tetrahydrofolate | cytosol | 2.1.2.2 | WP_078592550.1 | -
Phosphoribosylformylglycinamidine synthase | ATP + N2-Formyl-N1-(5-phospho-D-ribosyl)glycinamide + L-Glutamine + H2O → ADP + 2-(Formamido)-N1-(5-phospho-D-ribosyl)acetamidine + L-Glutamate + H+ + Phosphate | cytosol | 6.3.5.3 | WP_078597334.1 | -
Phosphoribosylaminoimidazolecarboxamide formyltransferase | 10-Formyltetrahydrofolate + 5-Amino-1-(5-Phospho-D-ribosyl)imidazole-4-carboxamide ⇌ 5-Formamido-1-(5-phospho-D-ribosyl)imidazole-4-carboxamide + 5,6,7,8-Tetrahydrofolate | cytosol | 2.1.2.3 | WP_078592549.1 | -
GAR transformylase-T | ATP + Formate + N1-(5-Phospho-D-ribosyl)glycinamide → ADP + N2-Formyl-N1-(5-phospho-D-ribosyl)glycinamide + H+ + Phosphate | cytosol | 2.1.2.- | WP_078593646.1 | -
Orotidine-5'-phosphate decarboxylase | H+ + Orotidine 5'-phosphate → CO2 + UMP | cytosol | 4.1.1.23 | WP_078595501.1 | -
Phosphoribosylaminoimidazolesuccinocarboxamide synthase | 5-amino-1-(5-phospho-D-ribosyl)imidazole-4-carboxylate + L-Aspartate + ATP → (S)-2-[5-Amino-1-(5-phospho-D-ribosyl)imidazole-4-carboxamido]succinate + ADP + H+ + Phosphate | cytosol | 6.3.2.6 | WP_078592556.1 | -
Adenylosuccinate lyase | (S)-2-[5-Amino-1-(5-phospho-D-ribosyl)imidazole-4-carboxamido]succinate ⇌ 5-Amino-1-(5-Phospho-D-ribosyl)imidazole-4-carboxamide + Fumarate | cytosol | 4.3.2.2 | WP_078592557.1 | -
Adenylsuccinate lyase | N6-(1,2-Dicarboxyethyl)-AMP ⇌ AMP + Fumarate | cytosol | 4.3.2.2 | WP_078592557.1 | -
Adenylosuccinate synthase | L-Aspartate + GTP + IMP → N6-(1,2-Dicarboxyethyl)-AMP + GDP + 2 H+ + Phosphate | cytosol | 6.3.4.4 | WP_078593351.1 | -
Guanylate kinase  GMPdATP | DATP + GMP ⇌ DADP + GDP | cytosol | 2.7.4.8 | WP_078595510.1 | -
GMP reductase | GMP + 2 H+ + Nicotinamide adenine dinucleotide phosphate - reduced → IMP + Nicotinamide adenine dinucleotide phosphate + Ammonium | cytosol | 1.7.1.7 | WP_078595991.1 | -
IMP dehydrogenase | H2O + IMP + Nicotinamide adenine dinucleotide → H+ + Nicotinamide adenine dinucleotide - reduced + Xanthosine 5'-phosphate | cytosol | 1.1.1.205 | WP_078593315.1 or WP_078595448.1 or WP_078597264.1 | -
GMP synthase | ATP + L-Glutamine + H2O + Xanthosine 5'-phosphate → AMP + L-Glutamate + GMP + 2 H+ + Diphosphate | cytosol | 6.3.5.2 | WP_078592567.1 | -

Genes: WP_078592557.1, WP_078593351.1, WP_078592549.1, WP_078595495.1, WP_078593484.1, WP_078595499.1, WP_078595500.1, WP_078595496.1, WP_078592550.1, WP_078593646.1, WP_078595510.1, WP_078592552.1, WP_078595991.1, WP_078592567.1, WP_078593315.1, WP_078595448.1, WP_078597264.1, WP_078595501.1, WP_078595502.1, WP_078592548.1, WP_078592556.1, WP_078597334.1

Subsystem: Purine and Pyrimidine Biosynthesis